Valine, leucine and isoleucine biosynthesis - Paenarthrobacter ureafaciens
KEGG pathway pue00290
Organism: Paenarthrobacter ureafaciens (Prokaryotes > Bacteria > Actinomycetota > Paenarthrobacter)
Projected from a reference pathway through KEGG orthologs, so not all of it need apply to this organism.
Class: Metabolism > Amino acid metabolism

## Valine/isoleucine biosynthesis, pyruvate => valine / 2-oxobutanoate => isoleucine (module M00019, complete in this genome)
1) Pyruvate => (S)-2-Acetolactate. (S)-2-Acetolactate + CO2 <=> 2 Pyruvate (R00226, EC 2.2.1.6). Catalysed by acetolactate synthase I/II/III large subunit: FV140_03520, FV140_05500, FV140_10095; acetolactate synthase I/III small subunit: ilvN (FV140_13845).
2) (S)-2-Acetolactate <=> 3-Hydroxy-3-methyl-2-oxobutanoic acid (R05071, EC 1.1.1.86). Catalysed by ketol-acid reductoisomerase: ilvC (FV140_13840).
3) 3-Hydroxy-3-methyl-2-oxobutanoic acid <=> (R)-2,3-Dihydroxy-3-methylbutanoate. (R)-2,3-Dihydroxy-3-methylbutanoate + NADP+ <=> 3-Hydroxy-3-methyl-2-oxobutanoic acid + NADPH + H+ (R04440, EC 1.1.1.86). Catalysed by ketol-acid reductoisomerase: ilvC.
* Alternative to steps 2-3: (S)-2-Acetolactate => (R)-2,3-Dihydroxy-3-methylbutanoate. (R)-2,3-Dihydroxy-3-methylbutanoate + NADP+ <=> (S)-2-Acetolactate + NADPH + H+ (R04439, EC 1.1.1.86). Catalysed by ketol-acid reductoisomerase: ilvC.
4) (R)-2,3-Dihydroxy-3-methylbutanoate => 3-Methyl-2-oxobutanoic acid. (R)-2,3-Dihydroxy-3-methylbutanoate <=> 3-Methyl-2-oxobutanoic acid + H2O (R04441, EC 4.2.1.9). Catalysed by dihydroxy-acid dehydratase: ilvD (FV140_02950), ilvD (FV140_13855).
5) 3-Methyl-2-oxobutanoic acid => L-Valine. L-Valine + 2-Oxoglutarate <=> 3-Methyl-2-oxobutanoic acid + L-Glutamate (R01214, EC 2.6.1.42). Catalysed by branched-chain amino acid aminotransferase: FV140_13790.
6) New starting compound: 2-Oxobutanoate => (S)-2-Aceto-2-hydroxybutanoate. Pyruvate + 2-Oxobutanoate <=> (S)-2-Aceto-2-hydroxybutanoate + CO2 (R08648, EC 2.2.1.6). Catalysed by acetolactate synthase I/II/III large subunit: FV140_03520, FV140_05500, FV140_10095; acetolactate synthase I/III small subunit: ilvN.
7) (S)-2-Aceto-2-hydroxybutanoate <=> (R)-3-Hydroxy-3-methyl-2-oxopentanoate (R05069, EC 1.1.1.86). Catalysed by ketol-acid reductoisomerase: ilvC.
8) (R)-3-Hydroxy-3-methyl-2-oxopentanoate <=> (R)-2,3-Dihydroxy-3-methylpentanoate. (R)-2,3-Dihydroxy-3-methylpentanoate + NADP+ <=> (R)-3-Hydroxy-3-methyl-2-oxopentanoate + NADPH + H+ (R05068, EC 1.1.1.86). Catalysed by ketol-acid reductoisomerase: ilvC.
9) (R)-2,3-Dihydroxy-3-methylpentanoate => (S)-3-Methyl-2-oxopentanoic acid. (R)-2,3-Dihydroxy-3-methylpentanoate <=> (S)-3-Methyl-2-oxopentanoic acid + H2O (R05070, EC 4.2.1.9). Catalysed by dihydroxy-acid dehydratase: ilvD.
10) (S)-3-Methyl-2-oxopentanoic acid => L-Isoleucine. L-Isoleucine + 2-Oxoglutarate <=> (S)-3-Methyl-2-oxopentanoic acid + L-Glutamate (R02199, EC 2.6.1.42). Catalysed by branched-chain amino acid aminotransferase: FV140_13790.

## Leucine biosynthesis, 2-oxoisovalerate => 2-oxoisocaproate (module M00432, complete in this genome)
1) 3-Methyl-2-oxobutanoic acid + Acetyl-CoA => alpha-Isopropylmalate. alpha-Isopropylmalate + CoA <=> Acetyl-CoA + 3-Methyl-2-oxobutanoic acid + H2O (R01213, EC 2.3.3.13). Catalysed by 2-isopropylmalate synthase: leuA (FV140_11275).
2) alpha-Isopropylmalate <=> (2R,3S)-3-Isopropylmalate. alpha-Isopropylmalate <=> 2-Isopropylmaleate + H2O (R03968, EC 4.2.1.33). Catalysed by 3-isopropylmalate/(R)-2-methylmalate dehydratase large subunit: leuC (FV140_13735); 3-isopropylmalate/(R)-2-methylmalate dehydratase small subunit: leuD (FV140_13730). Then: (2R,3S)-3-Isopropylmalate <=> 2-Isopropylmaleate + H2O (R04001, EC 4.2.1.33). Catalysed by 3-isopropylmalate/(R)-2-methylmalate dehydratase large subunit: leuC; 3-isopropylmalate/(R)-2-methylmalate dehydratase small subunit: leuD.
3) (2R,3S)-3-Isopropylmalate => 4-Methyl-2-oxopentanoate. (2R,3S)-3-Isopropylmalate + NAD+ <=> (2S)-2-Isopropyl-3-oxosuccinate + NADH + H+ (R04426, EC 1.1.1.85). Catalysed by 3-isopropylmalate dehydrogenase: FV140_13795. Then: 4-Methyl-2-oxopentanoate + CO2 <=> (2S)-2-Isopropyl-3-oxosuccinate (R01652). Non-enzymatic.

## Isoleucine biosynthesis, pyruvate => 2-oxobutanoate (module M00535, partly present)
1) Pyruvate => (R)-2-Methylmalate. Reaction R07399. No gene is listed for this step.
2) (R)-2-Methylmalate => 2-Methylmaleate. (R)-2-Methylmalate <=> 2-Methylmaleate + H2O (R03896, EC 4.2.1.35). Catalysed by 3-isopropylmalate/(R)-2-methylmalate dehydratase large subunit: leuC; 3-isopropylmalate/(R)-2-methylmalate dehydratase small subunit: leuD.
3) 2-Methylmaleate => D-erythro-3-Methylmalate. 2-Methylmaleate + H2O <=> D-erythro-3-Methylmalate (R03898, EC 4.2.1.35). Catalysed by 3-isopropylmalate/(R)-2-methylmalate dehydratase large subunit: leuC; 3-isopropylmalate/(R)-2-methylmalate dehydratase small subunit: leuD.
4) D-erythro-3-Methylmalate => 2-Oxobutanoate. 2-Oxobutanoate + CO2 + NADH + H+ <=> D-erythro-3-Methylmalate + NAD+ (R00994, EC 1.1.1.85). Catalysed by 3-isopropylmalate dehydrogenase: FV140_13795.

## Further reactions
* L-Threonine => 2-Oxobutanoate. L-Threonine <=> 2-Oxobutanoate + Ammonia (R00996, EC 4.3.1.19). Catalysed by threonine dehydratase: FV140_06440, FV140_19430.
* 3-Methyl-2-oxobutanoic acid <=> L-Valine. L-Valine + Pyruvate <=> 3-Methyl-2-oxobutanoic acid + L-Alanine (R01215, EC 2.6.1.66). Catalysed by alanine-synthesizing transaminase: FV140_15480, FV140_18905.
* L-Leucine <=> 4-Methyl-2-oxopentanoate. L-Leucine + 2-Oxoglutarate <=> 4-Methyl-2-oxopentanoate + L-Glutamate (R01090, EC 2.6.1.42). Catalysed by branched-chain amino acid aminotransferase: FV140_13790.

## Modules complete in this genome
* Valine/isoleucine biosynthesis, pyruvate => valine / 2-oxobutanoate => isoleucine (M00019)
* Isoleucine biosynthesis, threonine => 2-oxobutanoate => isoleucine (M00570)
* Leucine biosynthesis, 2-oxoisovalerate => 2-oxoisocaproate (M00432)
